# Folate biosynthesis - Erwinia rhapontici
KEGG pathway erp00790
Organism: Erwinia rhapontici (Prokaryotes > Bacteria > Enterobacteria > Erwinia)
Derived from the reference map by orthology, which does not show that the pathway is active here.
Class: Metabolism > Metabolism of cofactors and vitamins

[Tetrahydrofolate biosynthesis, GTP => THF (module M00126, complete in this genome)]
(1) GTP => Formamidopyrimidine nucleoside triphosphate. GTP + H2O <=> Formamidopyrimidine nucleoside triphosphate (R00428, EC 3.5.4.16). Catalysed by GTP cyclohydrolase IA: folE (LJN55_15500).
(2) Formamidopyrimidine nucleoside triphosphate => 2,5-Diaminopyrimidine nucleoside triphosphate. Formamidopyrimidine nucleoside triphosphate + H2O <=> 2,5-Diaminopyrimidine nucleoside triphosphate + Formate (R05046, EC 3.5.4.16). Catalysed by GTP cyclohydrolase IA: folE.
(3) 2,5-Diaminopyrimidine nucleoside triphosphate <=> 2,5-Diamino-6-(5'-triphosphoryl-3',4'-trihydroxy-2'-oxopentyl)-amino-4-oxopyrimidine (R05048, EC 3.5.4.16). Catalysed by GTP cyclohydrolase IA: folE.
(4) 2,5-Diamino-6-(5'-triphosphoryl-3',4'-trihydroxy-2'-oxopentyl)-amino-4-oxopyrimidine => 7,8-Dihydroneopterin 3'-triphosphate. 7,8-Dihydroneopterin 3'-triphosphate + H2O <=> 2,5-Diamino-6-(5'-triphosphoryl-3',4'-trihydroxy-2'-oxopentyl)-amino-4-oxopyrimidine (R04639, EC 3.5.4.16). Catalysed by GTP cyclohydrolase IA: folE.
(5) 7,8-Dihydroneopterin 3'-triphosphate => Dihydroneopterin phosphate. 7,8-Dihydroneopterin 3'-triphosphate + H2O <=> Dihydroneopterin phosphate + Diphosphate (R04638, EC 3.6.1.67). Catalysed by dihydroneopterin triphosphate diphosphatase: nudB (LJN55_13385).
(6) Dihydroneopterin phosphate => 7,8-Dihydroneopterin. Reaction R04621. No gene is listed for this step.
Alternative to steps 5-6: 7,8-Dihydroneopterin 3'-triphosphate => 7,8-Dihydroneopterin. 7,8-Dihydroneopterin 3'-triphosphate + 3 H2O <=> 7,8-Dihydroneopterin + 3 Orthophosphate (R04620, EC 3.1.3.1). Catalysed by alkaline phosphatase: phoA (LJN55_13675).
(7) 7,8-Dihydroneopterin => 6-(Hydroxymethyl)-7,8-dihydropterin. 7,8-Dihydroneopterin <=> Glycolaldehyde + 6-(Hydroxymethyl)-7,8-dihydropterin (R03504, EC 4.1.2.25). Catalysed by 7,8-dihydroneopterin aldolase/epimerase/oxygenase: folB (LJN55_03145).
(8) 6-(Hydroxymethyl)-7,8-dihydropterin => 6-Hydroxymethyl-7,8-dihydropterin diphosphate. ATP + 6-(Hydroxymethyl)-7,8-dihydropterin <=> AMP + 6-Hydroxymethyl-7,8-dihydropterin diphosphate (R03503, EC 2.7.6.3). Catalysed by 2-amino-4-hydroxy-6-hydroxymethyldihydropteridine diphosphokinase: folK (LJN55_19015).
(9) From the product of step 7: 6-(Hydroxymethyl)-7,8-dihydropterin => Dihydropteroate. 6-(Hydroxymethyl)-7,8-dihydropterin + 4-Aminobenzoate <=> Dihydropteroate + H2O (R03066, EC 2.5.1.15). Catalysed by dihydropteroate synthase: folP (LJN55_02690).
(10) From the product of step 8: 6-Hydroxymethyl-7,8-dihydropterin diphosphate => Dihydropteroate. 6-Hydroxymethyl-7,8-dihydropterin diphosphate + 4-Aminobenzoate <=> Diphosphate + Dihydropteroate (R03067, EC 2.5.1.15). Catalysed by dihydropteroate synthase: folP.
(11) Dihydropteroate => Dihydrofolate. ATP + Dihydropteroate + L-Glutamate <=> ADP + Orthophosphate + Dihydrofolate (R02237, EC 6.3.2.12, 6.3.2.17). Catalysed by dihydrofolate synthase / folylpolyglutamate synthase: folC (LJN55_16125).
(12) Dihydrofolate <=> Tetrahydrofolate. Tetrahydrofolate + NAD+ <=> Dihydrofolate + NADH + H+ (R00936, EC 1.5.1.3). Catalysed by dihydrofolate reductase: folA (LJN55_19550). Alternatively: Tetrahydrofolate + NADP+ <=> Dihydrofolate + NADPH + H+ (R00939, EC 1.5.1.3). Catalysed by dihydrofolate reductase: folA.

[PreQ1 biosynthesis, GTP => 7-Aminomethyl-7-deazaguanine (module M00988, complete in this genome)]
(1) GTP => Formamidopyrimidine nucleoside triphosphate. Reaction R00428 (folE), as in step 1 of module M00126.
(2) Formamidopyrimidine nucleoside triphosphate => 2,5-Diaminopyrimidine nucleoside triphosphate. Reaction R05046 (folE), as in step 2 of module M00126.
(3) 2,5-Diaminopyrimidine nucleoside triphosphate => 2,5-Diamino-6-(5'-triphosphoryl-3',4'-trihydroxy-2'-oxopentyl)-amino-4-oxopyrimidine. Reaction R05048 (folE), as in step 3 of module M00126.
(4) 2,5-Diamino-6-(5'-triphosphoryl-3',4'-trihydroxy-2'-oxopentyl)-amino-4-oxopyrimidine => 7,8-Dihydroneopterin 3'-triphosphate. Reaction R04639 (folE), as in step 4 of module M00126.
(5) 7,8-Dihydroneopterin 3'-triphosphate => 6-Carboxy-5,6,7,8-tetrahydropterin. 7,8-Dihydroneopterin 3'-triphosphate + H2O <=> 6-Carboxy-5,6,7,8-tetrahydropterin + Acetaldehyde + Triphosphate (R09959, EC 4.1.2.50). Catalysed by 6-pyruvoyltetrahydropterin/6-carboxytetrahydropterin synthase: queD (LJN55_18180).
(6) 6-Carboxy-5,6,7,8-tetrahydropterin => 7-Carboxy-7-carbaguanine. 6-Carboxy-5,6,7,8-tetrahydropterin <=> 7-Carboxy-7-carbaguanine + Ammonia (R10002, EC 4.3.99.3). Catalysed by 7-carboxy-7-deazaguanine synthase: queE (LJN55_18215).
(7) 7-Carboxy-7-carbaguanine => 7-Cyano-7-carbaguanine. 2 ATP + Ammonia + 7-Carboxy-7-carbaguanine <=> 2 AMP + 2 Diphosphate + 7-Cyano-7-carbaguanine (R09978, EC 6.3.4.20). Catalysed by 7-cyano-7-deazaguanine synthase: queC (LJN55_05175).
(8) 7-Cyano-7-carbaguanine => 7-Aminomethyl-7-carbaguanine. 7-Aminomethyl-7-carbaguanine + 2 NADP+ <=> 7-Cyano-7-carbaguanine + 2 NADPH + 2 H+ (R07605, EC 1.7.1.13). Catalysed by 7-cyano-7-deazaguanine reductase: queF (LJN55_18275).

[Molybdenum cofactor biosynthesis, GTP => molybdenum cofactor (module M00880, complete in this genome)]
(1) GTP => (8S)-3',8-Cyclo-7,8-dihydroguanosine 5'-triphosphate. GTP + S-Adenosyl-L-methionine + Reduced acceptor <=> (8S)-3',8-Cyclo-7,8-dihydroguanosine 5'-triphosphate + 5'-Deoxyadenosine + L-Methionine + Acceptor (R09394, EC 4.1.99.22). Catalysed by GTP 3',8-cyclase: moaA (LJN55_06725).
(2) (8S)-3',8-Cyclo-7,8-dihydroguanosine 5'-triphosphate => Precursor Z. (8S)-3',8-Cyclo-7,8-dihydroguanosine 5'-triphosphate + H2O <=> Precursor Z + Diphosphate (R11372, EC 4.6.1.17). Catalysed by cyclic pyranopterin monophosphate synthase: moaC (LJN55_06735).
(3) Precursor Z => Molybdopterin. Precursor Z + 2 Thiocarboxy-[sulfur-carrier protein] <=> Molybdopterin + 2 Sulfur-carrier protein (R09395, EC 2.8.1.12). Catalysed by molybdopterin synthase catalytic subunit: moaE (LJN55_06745).
(4) Molybdopterin => Adenylated molybdopterin. ATP + Molybdopterin <=> Diphosphate + Adenylated molybdopterin (R09726, EC 2.7.7.75). Catalysed by molybdopterin adenylyltransferase: moaB (LJN55_06730); molybdopterin adenylyltransferase: mog (LJN55_19685).
(5) Adenylated molybdopterin => Molybdoenzyme molybdenum cofactor. Adenylated molybdopterin + Molybdate <=> Molybdoenzyme molybdenum cofactor + AMP + H2O (R09735, EC 2.10.1.1). Catalysed by molybdopterin molybdotransferase: moeA (LJN55_07155).

[Further reactions]
GTP => 2,5-Diamino-6-(5-phospho-D-ribosylamino)pyrimidin-4(3H)-one. GTP + 4 H2O <=> Formate + 2,5-Diamino-6-(5-phospho-D-ribosylamino)pyrimidin-4(3H)-one + 2 Orthophosphate (R00425, EC 3.5.4.25). Catalysed by GTP cyclohydrolase II: ribA (LJN55_12635).
7,8-Dihydroneopterin 3'-triphosphate => 6-Pyruvoyltetrahydropterin. 7,8-Dihydroneopterin 3'-triphosphate <=> 6-Pyruvoyltetrahydropterin + Triphosphate (R04286, EC 4.2.3.12). Catalysed by 6-pyruvoyltetrahydropterin/6-carboxytetrahydropterin synthase: queD.
7,8-Dihydroneopterin => 7,8-Dihydroxanthopterin. 7,8-Dihydroneopterin + Oxygen <=> 7,8-Dihydroxanthopterin + Formate + Glycolaldehyde (R11037, EC 1.13.11.81). Catalysed by 7,8-dihydroneopterin aldolase/epimerase/oxygenase: folB.
7,8-Dihydroneopterin <=> 7,8-Dihydromonapterin (R11073, EC 5.1.99.8). Catalysed by 7,8-dihydroneopterin aldolase/epimerase/oxygenase: folB.
Dihydrofolate <=> Folate. Dihydrofolate + NAD+ <=> Folate + NADH + H+ (R02235, EC 1.5.1.3). Catalysed by dihydrofolate reductase: folA.
Folate => Tetrahydrofolate. Tetrahydrofolate + 2 NAD+ <=> Folate + 2 NADH + 2 H+ (R00937, EC 1.5.1.3). Catalysed by dihydrofolate reductase: folA.
Tetrahydrofolate <=> THF-L-glutamate. ATP + Tetrahydrofolate + L-Glutamate <=> ADP + Orthophosphate + THF-L-glutamate (R00942, EC 6.3.2.17). Catalysed by dihydrofolate synthase / folylpolyglutamate synthase: folC.
Folate => Tetrahydrofolate. Tetrahydrofolate + 2 NADP+ <=> Folate + 2 NADPH + 2 H+ (R00940, EC 1.5.1.3). Catalysed by dihydrofolate reductase: folA.
Dihydrofolate <=> Folate. Dihydrofolate + NADP+ <=> Folate + NADPH + H+ (R02236, EC 1.5.1.3). Catalysed by dihydrofolate reductase: folA.
7,8-Dihydrobiopterin => Tetrahydrobiopterin. Tetrahydrobiopterin + NADP+ <=> 7,8-Dihydrobiopterin + NADPH + H+ (R11765, EC 1.5.1.3). Catalysed by dihydrofolate reductase: folA.
Molybdoenzyme molybdenum cofactor => Guanylyl molybdenum cofactor. Molybdoenzyme molybdenum cofactor + GTP <=> Guanylyl molybdenum cofactor + Diphosphate (R11581, EC 2.7.7.77). Catalysed by molybdenum cofactor guanylyltransferase: mobA (LJN55_23095).
Chorismate => 4-Amino-4-deoxychorismate. Chorismate + L-Glutamine <=> 4-Amino-4-deoxychorismate + L-Glutamate (R01716, EC 2.6.1.85). Catalysed by para-aminobenzoate synthetase component I: pabB (LJN55_13110).
4-Amino-4-deoxychorismate => 4-Aminobenzoate. 4-Amino-4-deoxychorismate <=> 4-Aminobenzoate + Pyruvate (R05553, EC 4.1.3.38). Catalysed by 4-amino-4-deoxychorismate lyase: pabC (LJN55_08385).
THF-polyglutamate <=> THF-polyglutamate. ATP + THF-polyglutamate(n) + L-Glutamate <=> ADP + Orthophosphate + THF-polyglutamate(n+1) (R04241, EC 6.3.2.17). Catalysed by dihydrofolate synthase / folylpolyglutamate synthase: folC.

[Modules complete in this genome]
Tetrahydrofolate biosynthesis, GTP => THF (M00126)
Molybdenum cofactor biosynthesis, GTP => molybdenum cofactor (M00880)
PreQ1 biosynthesis, GTP => 7-Aminomethyl-7-deazaguanine (M00988)
